Fatty acid beta-oxidation in Stenotrophomonas ginsengisoli

Class: Lipid metabolism. Proteins placed by automatic annotation (unreviewed entries).

Member: long-chain-acyl-CoA dehydrogenase (EC 1.3.8.8); medium-chain acyl-CoA dehydrogenase (EC 1.3.8.7). Genes: fadE (ABB30_13055, A0A0R0CYQ5)
  a long-chain 2,3-saturated fatty acyl-CoA + oxidized [electron-transfer flavoprotein] + H(+) = a long-chain (2E)-enoyl-CoA + reduced [electron-transfer flavoprotein] [RHEA:17721]
  a medium-chain 2,3-saturated fatty acyl-CoA + oxidized [electron-transfer flavoprotein] + H(+) = a medium-chain (2E)-enoyl-CoA + reduced [electron-transfer flavoprotein] [RHEA:14477]
Member: 3-hydroxyacyl-CoA dehydrogenase (EC 1.1.1.35). Genes: ABB30_09310 (A0A0R0D5L1), ABB30_14405 (A0A0R0D8L7)
  a (3S)-3-hydroxyacyl-CoA + NAD(+) = a 3-oxoacyl-CoA + NADH + H(+) [RHEA:22432]
